Organism: Flavobacterium defluvii. Proteins placed by automatic annotation (unreviewed entries).

Member: 6-carboxytetrahydropterin synthase (EC 4.1.2.50). Genes: SAMN05443663_103445 (A0A1M5LRL8), SAMN05443663_104263 (A0A1M5NP75)
  7,8-dihydroneopterin 3'-triphosphate + H2O = 6-carboxy-5,6,7,8-tetrahydropterin + triphosphate + acetaldehyde + 2 H(+) [RHEA:27966]
Member: 7-carboxy-7-deazaguanine synthase (EC 4.3.99.3). Genes: queE (SAMN05443663_103559, A0A1M5M7J1)
  6-carboxy-5,6,7,8-tetrahydropterin + H(+) = 7-carboxy-7-carbaguanine + NH4(+) [RHEA:27974]

Pathway: 7-cyano-7-deazaguanine biosynthesis (purine metabolism) in Flavobacterium defluvii.
